Xylan Metabolism in Paenibacillus wynnii DSM 18334
Subsystem of EMBL GEMs Paenibacillus wynnii DSM 18334, a genome-scale metabolic model of Paenibacillus wynnii DSM 18334. It holds 6 reactions and 4 genes.
The model file names no subsystems; reactions are grouped by the subsystem or pathway that their identifiers have in BiGG, VMH, KEGG or MetaCyc, so a group may be only a fragment of its pathway.

reaction | equation | compartment | EC | gene rule | PMID
Alpha-glucuronidase, de-branching xylan | H2O + Xylan (4 backbone units, 1 glcur side chain) <-> D-Glucuronate + Xylotetraose | cytosol | - | WP_052087802.1 | -
Exo-xylosidase | 3 H2O + Xylotetraose <-> 4 D-Xylose | cytosol | - | WP_036648868.1 or WP_036657264.1 | -
Exo-xylosidase | 2 H2O + Xylotriose <-> 3 D-Xylose | cytosol | - | WP_036648868.1 or WP_036657264.1 | -
Exo-xylosidase | H2O + Xylobiose <-> 2 D-Xylose | cytosol | - | WP_036648868.1 or WP_036657264.1 | -
Xylanase (endo-acting) (extracellular) | H2O + Xylan (12 backbone units, 3 glcur side chain) -> Xylan (4 backbone units, 1 glcur side chain) + Xylan (8 backbone units, 2 glcur side chain) | extracellular space | - | WP_036649707.1 | -
Xylanase (endo-acting) (extracellular) | H2O + Xylan (8 backbone units, 2 glcur side chain) -> 2 Xylan (4 backbone units, 1 glcur side chain) | extracellular space | - | WP_036649707.1 | -